Pathway: O-Antigen nucleotide sugar biosynthesis - Aurantimicrobium photophilum
KEGG pathway aum00541
Organism: Aurantimicrobium photophilum (Prokaryotes > Bacteria > Actinomycetota > Aurantimicrobium)
Derived from the reference map by orthology, which does not show that the pathway is active here.
Class: Metabolism > Glycan biosynthesis and metabolism

[dTDP-L-Rha biosynthesis, Glc-1P => dTDP-L-Rha (module M00793, complete in this genome)]
1. D-Glucose 1-phosphate => dTDP-glucose. dTTP + D-Glucose 1-phosphate <=> Diphosphate + dTDP-glucose (R02328, EC 2.7.7.24). Catalysed by glucose-1-phosphate thymidylyltransferase: AURMO_00445.
2. dTDP-glucose => dTDP-4-oxo-6-deoxy-D-glucose. dTDP-glucose <=> dTDP-4-oxo-6-deoxy-D-glucose + H2O (R06513, EC 4.2.1.46). Catalysed by dTDP-glucose 4,6-dehydratase: AURMO_00421.
3. dTDP-4-oxo-6-deoxy-D-glucose <=> dTDP-4-dehydro-beta-L-rhamnose (R06514, EC 5.1.3.13). Catalysed by dTDP-4-dehydrorhamnose 3,5-epimerase/reductase: AURMO_00422.
4. dTDP-4-dehydro-beta-L-rhamnose => dTDP-L-rhamnose. dTDP-L-rhamnose + NADP+ <=> dTDP-4-dehydro-beta-L-rhamnose + NADPH + H+ (R02777, EC 1.1.1.133). Catalysed by dTDP-4-dehydrorhamnose 3,5-epimerase/reductase: AURMO_00422.

[Further reactions]
UDP-glucose => UDP-glucuronate. UDP-glucose + H2O + 2 NAD+ <=> UDP-glucuronate + 2 NADH + 2 H+ (R00286, EC 1.1.1.22). Catalysed by UDPglucose 6-dehydrogenase: AURMO_00307.
UDP-2-acetamido-3-amino-2,3-dideoxy-alpha-D-glucuronate => UDP-2,3-diacetamido-2,3-dideoxy-alpha-D-glucuronate. Acetyl-CoA + UDP-2-acetamido-3-amino-2,3-dideoxy-alpha-D-glucuronate <=> CoA + UDP-2,3-diacetamido-2,3-dideoxy-alpha-D-glucuronate (R10100, EC 2.3.1.201). Catalysed by UDP-2-acetamido-3-amino-2,3-dideoxy-glucuronate N-acetyltransferase: AURMO_00442.
dTDP-4-oxo-6-deoxy-D-glucose => dTDP-4-amino-4,6-dideoxy-D-galactose. dTDP-4-amino-4,6-dideoxy-D-galactose + 2-Oxoglutarate <=> dTDP-4-oxo-6-deoxy-D-glucose + L-Glutamate (R04438, EC 2.6.1.59). Catalysed by dTDP-4-amino-4,6-dideoxygalactose transaminase: AURMO_00460.
D-Mannose 1-phosphate <=> GDP-mannose. GTP + D-Mannose 1-phosphate <=> Diphosphate + GDP-mannose (R00885, EC 2.7.7.13). Catalysed by mannose-1-phosphate guanylyltransferase: AURMO_00358.
D-Glucose 1-phosphate <=> UDP-glucose. UTP + D-Glucose 1-phosphate <=> Diphosphate + UDP-glucose (R00289, EC 2.7.7.9). Catalysed by UTP--glucose-1-phosphate uridylyltransferase: AURMO_01614.
N-Acetyl-alpha-D-glucosamine 1-phosphate => UDP-N-acetyl-alpha-D-glucosamine. UTP + N-Acetyl-alpha-D-glucosamine 1-phosphate <=> Diphosphate + UDP-N-acetyl-alpha-D-glucosamine (R00416, EC 2.7.7.23). Catalysed by bifunctional UDP-N-acetylglucosamine pyrophosphorylase / glucosamine-1-phosphate N-acetyltransferase: AURMO_01351.

[Other genes on the map]
AURMO_00423: UDP-glucose 4-epimerase [K01784; EC 5.1.3.2]
AURMO_00377: Mannose-6-phosphate isomerase [K01809; EC 5.3.1.8]
AURMO_01528: putative phosphomannomutase [K01840; EC 5.4.2.8]
AURMO_00383: Phosphomannomutase/phosphoglucomutase [K01840; EC 5.4.2.8]

[Modules complete in this genome]
dTDP-L-Rha biosynthesis, Glc-1P => dTDP-L-Rha (M00793)
